4-aminobutanoate degradation in Otolemur garnettii

Class: Amino-acid degradation. Proteins placed by automatic annotation (unreviewed entries).

Member: succinate-semialdehyde dehydrogenase (NAD(+)) (EC 1.2.1.24); succinate-semialdehyde dehydrogenase [NAD(P)(+)] (EC 1.2.1.16). Genes: ALDH5A1 (H0X3C6)
  succinate semialdehyde + NAD(+) + H2O = succinate + NADH + 2 H(+) [RHEA:13217]
